Glycine, serine, alanine, and threonine metabolism in Mycobacterium franklinii CV002
Subsystem of EMBL GEMs Mycobacterium franklinii CV002, a genome-scale metabolic model of Mycobacterium franklinii CV002. It holds 3 reactions and 2 genes.
The model file names no subsystems; reactions are grouped by the subsystem or pathway that their identifiers have in BiGG, VMH, KEGG or MetaCyc, so a group may be only a fragment of its pathway.

1. HSDx, EC 1.1.1.3
   L-Homoserine + Nicotinamide adenine dinucleotide <-> L-Aspartate 4-semialdehyde + H+ + Nicotinamide adenine dinucleotide - reduced  (cytosol)
   Genes: WP_078332732.1

2. L-allo-Threonine Aldolase, EC 4.1.2.5
   L-Allo-threonine -> Acetaldehyde + Glycine  (cytosol)
   Genes: WP_070936159.1

3. Threonine aldolase, EC 4.1.2.5
   L-Threonine -> Acetaldehyde + Glycine  (cytosol)
   Genes: WP_070936159.1